RNA biosynthesis > RNA polymerase II-dependent transcription > transcription elongation > ELONGATOR transcription elongation complex > component ELP3
Trochodendron aralioides, MapMan bin assignment (PLAZA 5.0)

Identifier: 15.3.5.2.3
Parent bin: RNA biosynthesis > RNA polymerase II-dependent transcription > transcription elongation > ELONGATOR transcription elongation complex

Genes assigned to this bin (1):
- TAR622G0515
